DTMP biosynthesis via salvage pathway in Vreelandella hamiltonii

Class: Pyrimidine metabolism. Proteins placed by automatic annotation (unreviewed entries).

Sub-pathway: dTMP from thymine
Step 1 of 2: thymidine phosphorylase (EC 2.4.2.4); pyrimidine-nucleoside phosphorylase (EC 2.4.2.2). Genes: deoA (GCM10007157_32300, A0A8H9I4X2)
  thymidine + phosphate = 2-deoxy-alpha-D-ribose 1-phosphate + thymine [RHEA:16037]
